Molybdopterin biosynthesis in Herbinix luporum SD1D

Genome GCF_900070325.1 (Clostridia); 1 of 12 orthologous groups present.

- ThiF, Molybdopterin biosynthesis adenylyltransferase (COG0476; EC 2.7.7.80): SD1D_RS07085 (WP_058258286.1, 253 aa), SD1D_RS10425 (WP_058258862.1, 381 aa)
  [molybdopterin-synthase sulfur-carrier protein]-C-terminal Gly-Gly + ATP + H(+) = [molybdopterin-synthase sulfur-carrier protein]-C-terminal Gly-Gly-AMP + diphosphate
Not found in this genome: ModA (COG0725), ModB (COG4149), ModC (COG4148), MoaA (COG2896), MoaC (COG0315), MoaE (COG0314), MoaD (COG1977), MobA (COG0746), MobB (COG1763), MoeA (COG0303), MoaB (COG0521)
